Organism: Longimycelium tulufanense. Proteins placed by automatic annotation (unreviewed entries).

Member. Genes: pgsA (GCM10012275_48340, A0A8J3CC23)
  1,2-di-(9Z-octadecenoyl)-sn-glycero-3-cytidine-5'-diphosphate + 1D-myo-inositol 3-phosphate = 1,2-di-(9Z-octadecenoyl)-sn-glycero-3-phospho-(1D-myo-inositol-3-phosphate) + CMP + H(+) [RHEA:61216]
  a CDP-1,2-diacyl-sn-glycerol + 1D-myo-inositol 3-phosphate = a 1,2-diacyl-sn-glycero-3-phospho-(1D-myo-inositol-3-phosphate) + CMP + H(+) [RHEA:60504]

Pathway: phosphatidylinositol phosphate biosynthesis (phospholipid metabolism) in Longimycelium tulufanense.
